One subsystem of EMBL GEMs Halocynthiibacter arcticus PAMC 20958, a genome-scale metabolic model of Halocynthiibacter arcticus PAMC 20958: 16 reactions and 10 genes.
The model file names no subsystems; reactions are grouped by the subsystem or pathway that their identifiers have in BiGG, VMH, KEGG or MetaCyc, so a group may be only a fragment of its pathway.

- L-Lysine + O2 => CO2 + H+ + H2O + 5-Aminopentanamide in the cytosol. Lysine oxygenase (EC 1.13.12.2), no gene assigned.
- H2O + 5-Aminopentanamide => 5-Aminopentanoate + Ammonia in the cytosol. APENTAMAH (EC 3.5.1.30), no gene assigned.
- 2-Oxoglutarate + 5-Aminopentanoate <=> L-Glutamate + 5-Oxopentanoate in the cytosol. 5-aminopentanoate:2-oxoglutarate aminotransferase (EC 2.6.1.48), encoded by WP_052274754.1.
- L-Glutamate + 2 Oxoadipate <=> 2-Oxoglutarate + L 2 Aminoadipate in the cytosol. 2 aminoadipate transaminase (EC 2.6.1.39), no gene assigned.
- 2-Oxoglutarate + D-Lysine <=> D-Glutamate + 6-Amino-2-oxohexanoate in the cytosol. D Lysine2 oxoglutarate aminotransferase, no gene assigned.
- 6-Amino-2-oxohexanoate <=> H2O + Delta1-Piperideine-2-carboxylate in the cytosol. PPD2CSPp spontaneous cyclization reaction, no gene assigned.
- H+ + Nicotinamide adenine dinucleotide phosphate - reduced + Delta1-Piperideine-2-carboxylate => Nicotinamide adenine dinucleotide phosphate + L-Pipecolate in the cytosol. L PipecolateNADP 2 oxidoreductase (EC 1.5.1.21), encoded by WP_039000901.1.
- O2 + L-Pipecolate => H+ + Hydrogen peroxide + 2,3,4,5-Tetrahydropyridine-2-carboxylate in the cytosol. L Pipecolateoxygen 1 6 oxidoreductase (EC 1.5.3.7), encoded by WP_039003881.1.
- H+ + H2O + 2,3,4,5-Tetrahydropyridine-2-carboxylate <=> L 2 Aminoadipate 6 semialdehyde in the cytosol. AAPSAS (EC 1.2.1.31, 1.4.1.18), no gene assigned.
- H2O + Nicotinamide adenine dinucleotide + L 2 Aminoadipate 6 semialdehyde => 2 H+ + Nicotinamide adenine dinucleotide - reduced + L 2 Aminoadipate in the cytosol. L-aminoadipate-semialdehyde dehydrogenase (NADH) (EC 1.2.1.31), no gene assigned.
- H2O + Nicotinamide adenine dinucleotide + 5-Oxopentanoate => 2 H+ + Nicotinamide adenine dinucleotide - reduced + Glutarate in the cytosol. Glutarate-semialdehyde:NAD+ oxidoreductase (EC 1.2.1.20), encoded by WP_038999970.1 or WP_039001603.1 or WP_039003630.1.
- ATP + Coenzyme A + Glutarate => ADP + Phosphate + Glutaryl-CoA in the cytosol. Glutaryl-CoA synthetase (EC 6.2.1.6), encoded by WP_039001423.1.
- Flavin adenine dinucleotide oxidized + H+ + Glutaryl-CoA => Crotonoyl-CoA + CO2 + Flavin adenine dinucleotide reduced in the cytosol. Glutaryl-CoA dehydrogenase (citosol) (EC 1.3.99.7), encoded by WP_039000492.1.
- L-Lysine <=> D-Lysine in the cytosol. Lysine racemase (EC 5.1.1.9), no gene assigned.
- H+ + 2 Oxoadipate + Lipoamide => CO2 + S-Glutaryldihydrolipoamide in the cytosol. 2 Oxoadipatelipoamde 2 oxidoreductase decarboxylating and acceptor succinylating (EC 1.2.4.2), encoded by WP_039001426.1.
- Coenzyme A + S-Glutaryldihydrolipoamide => Dihydrolipoamide + Glutaryl-CoA in the cytosol. Glutaryl CoAdihydrolipoamide S succinyltransferase (EC 2.3.1.61), encoded by WP_039001425.1.

Genes: WP_039000901.1, WP_052274754.1, WP_039001423.1, WP_039001425.1, WP_039000492.1, WP_039003881.1, WP_039001426.1, WP_038999970.1, WP_039001603.1, WP_039003630.1

Subsystem: Lysine metabolism